Alanine, aspartate and glutamate metabolism - Fictibacillus arsenicus
KEGG pathway far00250
Organism: Fictibacillus arsenicus (Prokaryotes > Bacteria > Bacilli > Fictibacillus)
Derived from the reference map by orthology, which does not show that the pathway is active here.
Class: Metabolism > Amino acid metabolism

GABA (gamma-Aminobutyrate) shunt (module M00027, partly present):
1) L-Glutamate => 4-Aminobutanoate. Reaction R00261. No gene is listed for this step.
2) 4-Aminobutanoate <=> Succinate semialdehyde. 4-Aminobutanoate + 2-Oxoglutarate <=> Succinate semialdehyde + L-Glutamate (R01648, EC 2.6.1.19). Catalysed by 4-aminobutyrate aminotransferase: ABE41_007135; 4-aminobutyrate aminotransferase / (S)-3-amino-2-methylpropionate transaminase / 5-aminovalerate transaminase: ABE41_010695.
3) Succinate semialdehyde => Succinate. Succinate semialdehyde + NAD+ + H2O <=> Succinate + NADH + H+ (R00713, EC 1.2.1.16). Catalysed by succinate-semialdehyde dehydrogenase / glutarate-semialdehyde dehydrogenase: gabD (ABE41_008245), gabD (ABE41_017950). Alternatively: Succinate semialdehyde + NADP+ + H2O <=> Succinate + NADPH + H+ (R00714, EC 1.2.1.16, 1.2.1.79). Catalysed by succinate-semialdehyde dehydrogenase / glutarate-semialdehyde dehydrogenase: gabD.

Further reactions:
  L-Glutamate <=> Ammonia + 2-Oxoglutarate. L-Glutamate + NAD+ + H2O <=> 2-Oxoglutarate + Ammonia + NADH + H+ (R00243, EC 1.4.1.2). Catalysed by glutamate dehydrogenase: ABE41_011970.
  L-Glutamate <=> Ammonia + 2-Oxoglutarate. L-Glutamate + NADP+ + H2O <=> 2-Oxoglutarate + Ammonia + NADPH + H+ (R00248, EC 1.4.1.13). Catalysed by glutamate synthase (NADPH) large chain: ABE41_011085; glutamate synthase (NADPH) small chain: ABE41_011090.
  L-Glutamine + 2-Oxoglutarate => L-Glutamate. 2 L-Glutamate + NADP+ <=> L-Glutamine + 2-Oxoglutarate + NADPH + H+ (R00114, EC 1.4.1.13). Catalysed by glutamate synthase (NADPH) large chain: ABE41_011085; glutamate synthase (NADPH) small chain: ABE41_011090.
  L-Glutamate => L-Glutamine. ATP + L-Glutamate + Ammonia <=> ADP + Orthophosphate + L-Glutamine (R00253, EC 6.3.1.2). Catalysed by glutamine synthetase: ABE41_010185, ABE41_017955.
  L-Glutamine => Ammonia + L-Glutamate. L-Glutamine + H2O <=> L-Glutamate + Ammonia (R00256, EC 3.5.1.2, 6.3.5.5). Catalysed by carbamoyl-phosphate synthase large subunit: ABE41_009375, ABE41_015525; carbamoyl-phosphate synthase small subunit: ABE41_009370, ABE41_015530; phosphoribosylformylglycinamidine synthase subunit PurQ / glutaminase: ABE41_001350.
  L-Glutamine => Carbamoyl phosphate. 2 ATP + L-Glutamine + HCO3- + H2O <=> 2 ADP + Orthophosphate + L-Glutamate + Carbamoyl phosphate (R00575, EC 6.3.5.5). Catalysed by carbamoyl-phosphate synthase large subunit: ABE41_009375, ABE41_015525; carbamoyl-phosphate synthase small subunit: ABE41_009370, ABE41_015530.
  2-Oxoglutaramate => 2-Oxoglutarate. 2-Oxoglutaramate + H2O <=> 2-Oxoglutarate + Ammonia (R00269, EC 3.5.1.3). Catalysed by omega-amidase: ABE41_008280.
  L-Glutamine => D-Glucosamine 6-phosphate. L-Glutamine + D-Fructose 6-phosphate <=> L-Glutamate + D-Glucosamine 6-phosphate (R00768, EC 2.6.1.16). Catalysed by glutamine---fructose-6-phosphate transaminase (isomerizing): ABE41_000930.
  L-Glutamine => 5-Phosphoribosylamine. 5-Phosphoribosylamine + Diphosphate + L-Glutamate <=> L-Glutamine + 5-Phospho-alpha-D-ribose 1-diphosphate + H2O (R01072, EC 2.4.2.14). Catalysed by amidophosphoribosyltransferase: ABE41_001360.
  (S)-1-Pyrroline-5-carboxylate <=> L-Glutamate. (S)-1-Pyrroline-5-carboxylate + NAD+ + 2 H2O <=> L-Glutamate + NADH + H+ (R00707, EC 1.2.1.88). Catalysed by 1-pyrroline-5-carboxylate dehydrogenase: ABE41_001450.
  (S)-1-Pyrroline-5-carboxylate <=> L-Glutamate. (S)-1-Pyrroline-5-carboxylate + NADP+ + 2 H2O <=> L-Glutamate + NADPH + H+ (R00708, EC 1.2.1.88). Catalysed by 1-pyrroline-5-carboxylate dehydrogenase: ABE41_001450.
  Pyruvate => L-Alanine. L-Alanine + NAD+ + H2O <=> Pyruvate + Ammonia + NADH + H+ (R00396, EC 1.4.1.1). Catalysed by alanine dehydrogenase: ABE41_014400, ABE41_019750.
  2-Oxosuccinamate => Oxaloacetate. 2-Oxosuccinamate + H2O <=> Oxaloacetate + Ammonia (R00348, EC 3.5.1.3). Catalysed by omega-amidase: ABE41_008280.
  L-Aspartate <=> Oxaloacetate. L-Aspartate + 2-Oxoglutarate <=> Oxaloacetate + L-Glutamate (R00355, EC 2.6.1.1). Catalysed by aspartate aminotransferase: ABE41_011665.
  L-Aspartate => Oxaloacetate. L-Aspartate + H2O + Oxygen <=> Oxaloacetate + Ammonia + Hydrogen peroxide (R00357, EC 1.4.3.16, 1.4.3.2). Catalysed by L-aspartate oxidase: ABE41_013715; L-amino-acid oxidase: ABE41_003350.
  L-Asparagine => L-Aspartate. L-Asparagine + H2O <=> L-Aspartate + Ammonia (R00485, EC 3.5.1.1). Catalysed by L-asparaginase: ABE41_011960.
  L-Aspartate => Fumarate. L-Aspartate <=> Fumarate + Ammonia (R00490, EC 4.3.1.1). Catalysed by aspartate ammonia-lyase: aspA (ABE41_015355).
  L-Aspartate <=> D-Aspartate (R00491, EC 5.1.1.13). Catalysed by aspartate racemase: ABE41_012845.
  L-Aspartate <=> L-Asparagine. ATP + L-Aspartate + L-Glutamine + H2O <=> AMP + Diphosphate + L-Asparagine + L-Glutamate (R00578, EC 6.3.5.4). Catalysed by asparagine synthase (glutamine-hydrolysing): ABE41_008315, ABE41_015350.
  L-Aspartate => N6-(1,2-Dicarboxyethyl)-AMP. GTP + IMP + L-Aspartate <=> GDP + Orthophosphate + N6-(1,2-Dicarboxyethyl)-AMP (R01135, EC 6.3.4.4). Catalysed by adenylosuccinate synthase: ABE41_020245.
  N6-(1,2-Dicarboxyethyl)-AMP => Fumarate. N6-(1,2-Dicarboxyethyl)-AMP <=> Fumarate + AMP (R01083, EC 4.3.2.2). Catalysed by adenylosuccinate lyase: ABE41_001335.
  L-Aspartate => N-Carbamoyl-L-aspartate. Carbamoyl phosphate + L-Aspartate <=> Orthophosphate + N-Carbamoyl-L-aspartate (R01397, EC 2.1.3.2). Catalysed by aspartate carbamoyltransferase catalytic subunit: ABE41_009360.
  L-Aspartate => N-(L-Arginino)succinate. ATP + L-Citrulline + L-Aspartate <=> AMP + Diphosphate + N-(L-Arginino)succinate (R01954, EC 6.3.4.5). Catalysed by argininosuccinate synthase: ABE41_014410.
  N-(L-Arginino)succinate => Fumarate. N-(L-Arginino)succinate <=> Fumarate + L-Arginine (R01086, EC 4.3.2.1). Catalysed by argininosuccinate lyase: ABE41_014405, ABE41_017650.

Compounds on the reference map, across all species:
Ammonia; Pyruvate; L-Glutamate; 2-Oxoglutarate; Oxaloacetate; L-Alanine; Succinate; L-Aspartate; L-Glutamine; Fumarate; L-Asparagine; Citrate; Carbamoyl phosphate; Succinate semialdehyde; 4-Aminobutanoate; D-Glucosamine 6-phosphate; D-Aspartate; N-Carbamoyl-L-aspartate; 2-Oxoglutaramate; N-Acetyl-L-aspartate; 2-Oxosuccinamate; 5-Phosphoribosylamine; N-(L-Arginino)succinate; N6-(1,2-Dicarboxyethyl)-AMP; (S)-1-Pyrroline-5-carboxylate; N-Acetylaspartylglutamate; beta-Citryl-L-glutamate; N-Acetylaspartylglutamylglutamate

Related pathways:
  Glycolysis / Gluconeogenesis; Citrate cycle (TCA cycle); Arginine biosynthesis; Purine metabolism; Pyrimidine metabolism; Glycine, serine and threonine metabolism; Monobactam biosynthesis; Lysine biosynthesis; Arginine and proline metabolism; Histidine metabolism; beta-Alanine metabolism; Cyanoamino acid metabolism; D-Amino acid metabolism; Glutathione metabolism; Amino sugar and nucleotide sugar metabolism; Pyruvate metabolism; Glyoxylate and dicarboxylate metabolism; Butanoate metabolism; C5-Branched dibasic acid metabolism; Nicotinate and nicotinamide metabolism; Pantothenate and CoA biosynthesis; Porphyrin metabolism; Nitrogen metabolism
